MapMan bin: Amino acid metabolism > biosynthesis > aspartate family > aspartate-derived amino acids > aspartate-semialdehyde dehydrogenase
Species: Tarenaya hassleriana
Database: MapMan bin assignment (PLAZA 5.0)
Identifier: 4.1.2.2.2
Parent bin: Amino acid metabolism > biosynthesis > aspartate family > aspartate-derived amino acids

Genes assigned to this bin (2):
- THA.LOC104824123
- THA.LOC104805088
